# Prevotella intermedia KCOM 2033

Carbohydrate-active enzymes of this genome, by CAZy family (locus or protein name [GenBank protein]).
Taxonomy ID: 28131
Lineage: cellular organisms; Bacteria; Pseudomonadati; FCB group; Bacteroidota/Chlorobiota group; Bacteroidota; Bacteroidia; Bacteroidales; Prevotellaceae; Prevotella
Glycoside Hydrolases (GH) in 19 proteins; GlycosylTransferases (GT) in 35 proteins; Carbohydrate Esterases (CE) in 3 proteins; Carbohydrate-Binding Modules (CBM) in 4 proteins

GH13
  CTM50_06910 [ATV52788.1]
  CTM50_11735 [ATV53634.1]
  CTM50_01160 [ATV51805.1]
  CTM50_07045 [ATV52814.1]
  CTM50_06905 (PulA) [ATV52787.1]
GH23
  CTM50_06785 [ATV52768.1]
GH24
  CTM50_01765 [ATV51908.1]
  CTM50_12345 [ATV53739.1]
  CTM50_08165 [ATV53006.1]
GH25
  CTM50_10635 [ATV53435.1]
  CTM50_00045 [ATV51614.1]
  CTM50_00295 [ATV51656.1]
GH29
  CTM50_00155 [ATV51632.1]
GH32
  CTM50_06875 [ATV52781.1]
GH57
  CTM50_11815 [ATV53648.1]
GH73+CBM50
  CTM50_03750 [ATV52239.1]
GH97
  CTM50_06900 [ATV52786.1]
GH133
  CTM50_11805 [ATV53937.1]
GT2
  CTM50_05080 [ATV52458.1]
  CTM50_05085 [ATV53854.1]
  CTM50_07250 [ATV53880.1]
  CTM50_11955 [ATV53672.1]
  CTM50_11355 [ATV53566.1]
  CTM50_00665 [ATV51719.1]
  CTM50_00960 [ATV51771.1]
  CTM50_07950 [ATV52967.1]
  CTM50_11670 (fragment) [ATV53621.1]
  CTM50_11985 [ATV53674.1]
  CTM50_05070 [ATV52456.1]
  CTM50_05340 [ATV52506.1]
  CTM50_07315 [ATV52860.1]
  CTM50_08630 [ATV53085.1]
GT3
  CTM50_07585 [ATV52905.1]
GT4
  CTM50_00965 [ATV51772.1]
  CTM50_07310 [ATV53881.1]
  CTM50_11810 [ATV53647.1]
  CTM50_00970 [ATV51773.1]
GT5
  CTM50_01900 (fragment) [ATV51930.1]
GT8
  CTM50_00930 [ATV51767.1]
GT19
  CTM50_06760 (LpxB) [ATV52763.1]
GT28
  CTM50_07375 (MurG) [ATV52872.1]
GT30
  CTM50_10055 [ATV53334.1]
GT35
  CTM50_07580 [ATV52904.1]
GT51
  CTM50_04770 [ATV52406.1]
  CTM50_04080 [ATV53834.1]
  CTM50_04705 [ATV52393.1]
GT119
  CTM50_06250 [ATV52672.1]
  CTM50_07385 [ATV52874.1]
GT122
  CTM50_00950 [ATV51770.1]
GTnc
  CTM50_00935 [ATV51768.1]
  CTM50_00860 [ATV51755.1]
  CTM50_05330 [ATV52504.1]
  CTM50_00865 [ATV51756.1]
CE4
  CTM50_02530 [ATV52032.1]
CE6
  CTM50_10630 [ATV53434.1]
CE11
  CTM50_04755 [ATV52403.1]
CBM20+GH77
  CTM50_06895 [ATV52785.1]
CBM50
  CTM50_05130 [ATV52467.1]
  CTM50_07140 [ATV52830.1]